Pathway: Fluid shear stress and atherosclerosis - Echinops telfairi (small Madagascar hedgehog)
KEGG pathway etf05418
Organism: Echinops telfairi (small Madagascar hedgehog) (Eukaryotes > Animals > Mammals > other Eutheria)
The steps and any description are KEGG's general ones. This genome's genes are matched to them by orthology.
Class: Human Diseases > Cardiovascular disease

Shear stress represents the frictional force that the flow of blood exerts at the endothelial surface of the vessel wall and plays a central role in vascular biology and contributes to the progress of atherosclerosis. Sustained laminar flow with high shear stress upregulates expressions of endothelial cell (EC) genes and proteins that are protective against atherosclerosis. The key shear stress-induced transcription factors that govern the expression of these genes are Kruppel-like factor 2 (KLF2) and nuclear factor erythroid 2-like 2 (Nrf2). On the other hand, disturbed flow with associated reciprocating, low shear stress generally upregulates the EC genes and proteins that promote oxidative and inflammatory states in the artery wall, resulting in atherogenesis. Important transcriptional events that reflect this condition of ECs in disturbed flow include the activation of activator protein 1 (AP-1) and nuclear factor kappaB (NF-kappaB).

Interactions and regulation (reference wiring, genes placed by orthology)
Tetrahydrobiopterin is linked to NOS3 (relation type not given).
NOS3 activates Nitric oxide.
Heparan sulfate/Chondroitin sulfate/Hyaluronate binds GPC1 group (GPC1, SDC1, SDC2, SDC4).
GPC1 group indirectly activates the complex of NOS3 + CAV1/CAV2/CAV3 + CALML6 group (CALML6, CALM3, CALML3, CALML5, CALM1, CALML4, CALM2, 115871000 [CALM], 101651650 [CALM], 101638094 [CALM]) + HSP90AB1 group (HSP90AB1, HSP90AA1, HSP90B1, 101650153 [HSP90A], 101656459 [HSP90B]).
Calcium cation indirectly activates NOS3.
KEAP1 dissociates from NFE2L2.
NFE2L2 induces expression of HMOX1, MGST2 group (MGST2, GSTT4, GSTA4, MGST1, MGST3, GSTO1, 105979825 [GST], 101658083 [GST], 101663992 [GST], 101657793 [GST], 101641767 [GST], 101642081 [GST], 101658115 [GST], 101663684 [GST], 101648022 [GST], 101649339 [GSTP], 101652001 [GSTP], 101649025 [GSTP]), NQO1, SQSTM1, TXN group (TXN, TXN2, 101660138 [TXN], 105978839 [TXN], 105979871 [TXN], 101648249 [TXN], 101663538 [TXN], 105979981 [TXN], 101662809 [TXN], 101661085 [TXN], 101660941 [TXN], 101644798 [TXN], 101645150 [TXN]), NOS3, NPPC, ASS1, THBD and PLAT.
PECAM1 indirectly activates PIK3CA group (PIK3CA, PIK3CB, PIK3CD, PIK3R1, PIK3R2, 101657368 [PIK3R1_2_3]).
PIK3CA group indirectly activates AKT2/AKT1/AKT3 and ITGA2B/ITGAV/ITGB3.
AKT2/AKT1/AKT3 activates NOS3 by phosphorylation.
ITGA2B/ITGAV/ITGB3 activates SRC.
SRC activates PTK2 by phosphorylation.
PTK2 indirectly activates AKT2/AKT1/AKT3.
PTK2 activates ARHGEF2.
ARHGEF2 activates RHOA.
RHOA activates 101659333 [ACTB_G1].
The complex of CDH5 + KDR + CTNNB1 indirectly activates PRKAA1/PRKAA2 and PIK3CA group.
MAP2K5 activates MAPK7 by phosphorylation.
MAPK7 activates NFE2L2 by phosphorylation.
NFE2L2 indirectly activates DUSP1.
DUSP1 inhibits MAPK10/MAPK9/MAPK8 and MAPK13 group (MAPK13, MAPK14, MAPK11, MAPK12) by phosphorylation.
MAPK13 group activates FOS/JUN by phosphorylation.
FOS/JUN induces expression of MMP2/MMP9, CTSL/CTSV, 101641002 [CCL2]/101662141 [CCL2], VCAM1, ICAM1, SELE, TNF, IL1A/IL1B, IFNG, PDGFA/PDGFB, EDN1 and VEGFA.
MAPK10/MAPK9/MAPK8 activates FOS/JUN by phosphorylation.
The complex of CDH5 + PECAM1 + KDR indirectly activates ITGAV/ITGB3.
ITGAV/ITGB3 indirectly activates NFKB1/RELA.
NFKB1/RELA induces expression of MMP2/MMP9, CTSL/CTSV, 101641002 [CCL2]/101662141 [CCL2], VCAM1, ICAM1, SELE, TNF, IL1A/IL1B, IFNG, PDGFA/PDGFB, EDN1 and VEGFA.
TNFRSF1A indirectly activates MAP3K7 and MAP3K5.
MAP3K7 activates IKBKG/CHUK/IKBKB by phosphorylation.
IKBKG/CHUK/IKBKB indirectly activates NFKB1/RELA.
MAP3K5 activates MAP2K4/MAP2K7 and MAP2K4/MAP2K6 by phosphorylation.
MAP2K4/MAP2K6 activates MAPK13 group by phosphorylation.
MAP2K4/MAP2K7 activates MAPK10/MAPK9/MAPK8 by phosphorylation.
IL1R1/IL1R2 indirectly activates MAP3K7 and MAP3K5.
TP53/101647784 [TP53] binds SUMO1 group (SUMO1, SUMO2, SUMO3, 115870671 [SUMO], 101653063 [SUMO], 105979013 [SUMO], 105978284 [SUMO], 101650324 [SUMO], 101651156 [SUMO], 101649284 [SUMO], 105979552 [SUMO], 101640301 [SUMO], 101643972 [SUMO], 101648904 [SUMO], 101649116 [SUMO], 105978706 [SUMO], 105978939 [SUMO]).
BMP4 activates BMPR2 group (BMPR2, ACVR2A, ACVR2B, ACVR1, BMPR1A, BMPR1B).
BMPR2 group indirectly activates the complex of 101658151 [CYBA] + NCF1 + NCF2 + RAC1/RAC2/RAC3.
The complex of 101658151 [CYBA] + NCF1 + NCF2 + RAC1/RAC2/RAC3 indirectly activates Superoxide.
Peroxynitrite indirectly activates PRKCZ.
PRKCZ inhibits MAPK7 by phosphorylation.
PRKCZ binds PIAS4.
The complex of PIAS4 + PRKCZ activates the complex of TP53/101647784 [TP53] + SUMO1 group.
TP53/101647784 [TP53] indirectly inhibits BCL2.

Genes
HSP90AB1 (101649746): heat shock protein HSP 90-beta [K04079]
101650153: LOW QUALITY PROTEIN: heat shock protein HSP 90-beta-like [K04079]
HSP90AA1 (101639274): heat shock protein HSP 90-alpha [K04079]
101656459: LOW QUALITY PROTEIN: endoplasmin-like [K09487]
HSP90B1 (101642841): endoplasmin [K09487]
NOS3 (101644765): nitric oxide synthase, endothelial [K13242; EC 1.14.13.39]
CAV1 (101655882): caveolin-1 [K06278]
CAV2 (101655557): caveolin-2 [K12958]
CAV3 (101646670): caveolin-3 [K12959]
115871000: calmodulin-A-like [K02183]
101651650: neo-calmodulin-like [K02183]
CALML6 (101662569): calmodulin-like protein 6 [K02183]
CALM3 (101656820): calmodulin-3 [K02183]
101638094: calmodulin-alpha-like [K02183]
CALML3 (101650375): calmodulin-like protein 3 [K02183]
CALML5 (101662916): calmodulin-like protein 5 [K02183]
CALM1 (101654870): calmodulin-1 [K02183]
CALML4 (101649322): calmodulin-like protein 4 isoform X1 [K02183]
CALM2 (101643468): calmodulin-2 [K02183]
GPC1 (101642232): glypican-1 [K08107]
SDC1 (101638944): syndecan-1 [K06257]
SDC2 (101649232): syndecan-2 [K16336]
SDC4 (101658204): syndecan-4 [K16338]
TRPV4 (101638929): transient receptor potential cation channel subfamily V member 4 [K04973]
KEAP1 (101663172): kelch-like ECH-associated protein 1 [K10456]
NFE2L2 (101660660): nuclear factor erythroid 2-related factor 2 isoform X2 [K05638]
HMOX1 (101642332): heme oxygenase 1 [K00510; EC 1.14.14.18]
MGST2 (101659863): microsomal glutathione S-transferase 2 [K00799; EC 2.5.1.18]
105979825: glutathione S-transferase Mu 5-like [K00799; EC 2.5.1.18]
101658083: glutathione S-transferase-like [K00799; EC 2.5.1.18]
101663992: glutathione S-transferase theta-2-like [K00799; EC 2.5.1.18]
101657793: glutathione S-transferase Mu 1-like [K00799; EC 2.5.1.18]
GSTT4 (101663376): glutathione S-transferase theta-4 isoform X3 [K00799; EC 2.5.1.18]
101641767: glutathione S-transferase A4-like [K00799; EC 2.5.1.18]
101642081: glutathione S-transferase A2 isoform X1 [K00799; EC 2.5.1.18]
GSTA4 (101657762): glutathione S-transferase A4 isoform X1 [K00799; EC 2.5.1.18]
MGST1 (101643442): microsomal glutathione S-transferase 1 [K00799; EC 2.5.1.18]
101658115: glutathione S-transferase Mu 3 [K00799; EC 2.5.1.18]
MGST3 (101660690): microsomal glutathione S-transferase 3 [K00799; EC 2.5.1.18]
101663684: glutathione S-transferase theta-2-like [K00799; EC 2.5.1.18]
101648022: glutathione S-transferase omega-2 [K00799; EC 2.5.1.18]
GSTO1 (101648337): glutathione S-transferase omega-1 [K00799; EC 2.5.1.18]
101649339: glutathione S-transferase P [K23790; EC 2.5.1.18]
101652001: glutathione S-transferase P-like [K23790; EC 2.5.1.18]
101649025: glutathione S-transferase P-like [K23790; EC 2.5.1.18]
NQO1 (101660239): NAD(P)H dehydrogenase [quinone] 1 [K00355; EC 1.6.5.2]
SQSTM1 (101655693): sequestosome-1 isoform X2 [K14381]
101660138: thioredoxin-like [K03671]
TXN (123522433): thioredoxin [K03671]
105978839: thioredoxin-like [K03671]
105979871: thioredoxin-like [K03671]
101648249: thioredoxin-like isoform X1 [K03671]
101663538: thioredoxin, mitochondrial-like [K03671]
105979981: thioredoxin [K03671]
101662809: thioredoxin-like [K03671]
101661085: thioredoxin-like [K03671]
101660941: thioredoxin-like [K03671]
101644798: thioredoxin-like [K03671]
TXN2 (101658544): thioredoxin, mitochondrial [K03671]
101645150: thioredoxin-like [K03671]
NPPC (101656576): C-type natriuretic peptide [K12336]
ASS1 (101660926): argininosuccinate synthase [K01940; EC 6.3.4.5]
THBD (101658762): thrombomodulin [K03907]
PLAT (101656384): tissue-type plasminogen activator [K01343; EC 3.4.21.68]
CDH5 (101649493): cadherin-5 [K06533]
KDR (101643189): vascular endothelial growth factor receptor 2 isoform X1 [K05098; EC 2.7.10.1]
CTNNB1 (101656388): catenin beta-1 [K02105]
PRKAA1 (101642508): 5'-AMP-activated protein kinase catalytic subunit alpha-1 isoform X2 [K07198; EC 2.7.11.31]
PRKAA2 (101659697): 5'-AMP-activated protein kinase catalytic subunit alpha-2 [K07198; EC 2.7.11.31]
PECAM1 (101659938): platelet endothelial cell adhesion molecule isoform X1 [K06471]
PIK3CA (101641853): phosphatidylinositol 4,5-bisphosphate 3-kinase catalytic subunit alpha isoform [K00922; EC 2.7.1.153]
PIK3CB (101654217): phosphatidylinositol 4,5-bisphosphate 3-kinase catalytic subunit beta isoform [K00922; EC 2.7.1.153]
PIK3CD (101640675): phosphatidylinositol 4,5-bisphosphate 3-kinase catalytic subunit delta isoform [K00922; EC 2.7.1.153]
PIK3R1 (101655654): phosphatidylinositol 3-kinase regulatory subunit alpha isoform X1 [K02649]
PIK3R2 (101659995): phosphatidylinositol 3-kinase regulatory subunit beta [K02649]
101657368: phosphoinositide-3-kinase regulatory subunit alpha/beta/delta [K02649]
AKT2 (101643102): RAC-beta serine/threonine-protein kinase [K04456; EC 2.7.11.1]
AKT1 (101649881): RAC-alpha serine/threonine-protein kinase [K04456; EC 2.7.11.1]
AKT3 (101655315): RAC-gamma serine/threonine-protein kinase isoform X1 [K04456; EC 2.7.11.1]
MAP2K5 (101651393): dual specificity mitogen-activated protein kinase kinase 5 isoform X1 [K04463; EC 2.7.12.2]
MAPK7 (101654790): mitogen-activated protein kinase 7 [K04464; EC 2.7.11.24]
MEF2A (101642066): myocyte-specific enhancer factor 2A isoform X3 [K09260]
MEF2C (101659295): myocyte-specific enhancer factor 2C isoform X1 [K04454]
ITGA2B (101644908): LOW QUALITY PROTEIN: integrin alpha-IIb [K06476]
ITGAV (101643277): integrin alpha-V [K06487]
ITGB3 (101653361): integrin beta-3 [K06493]
SRC (101640115): proto-oncogene tyrosine-protein kinase Src isoform X1 [K05704; EC 2.7.10.2]
PTK2 (101647889): focal adhesion kinase 1 isoform X12 [K05725; EC 2.7.10.2]
ARHGEF2 (101641887): rho guanine nucleotide exchange factor 2 isoform X2 [K12791]
RHOA (101662299): transforming protein RhoA [K04513]
101659333: LOW QUALITY PROTEIN: actin, cytoplasmic 2-like [K05692]
DUSP1 (101661665): dual specificity protein phosphatase 1 [K21278; EC 3.1.3.16, 3.1.3.48]
TNFRSF1A (101657422): tumor necrosis factor receptor superfamily member 1A [K03158]
IL1R1 (101660872): interleukin-1 receptor type 1 isoform X1 [K04386]
IL1R2 (101661183): interleukin-1 receptor type 2 [K04387]
MAP3K7 (101647452): mitogen-activated protein kinase kinase kinase 7 isoform X1 [K04427; EC 2.7.11.25]
IKBKG (101648136): NF-kappa-B essential modulator isoform X1 [K07210]
CHUK (101649582): inhibitor of nuclear factor kappa-B kinase subunit alpha [K04467; EC 2.7.11.10]
IKBKB (101657011): inhibitor of nuclear factor kappa-B kinase subunit beta [K07209; EC 2.7.11.10]
NFKB1 (101662652): nuclear factor NF-kappa-B p105 subunit isoform X1 [K02580]
RELA (101663870): transcription factor p65 [K04735]
MAP3K5 (101645193): mitogen-activated protein kinase kinase kinase 5 [K04426; EC 2.7.11.25]
MAP2K4 (101647011): dual specificity mitogen-activated protein kinase kinase 4 isoform X1 [K04430; EC 2.7.12.2]
MAP2K7 (101663385): dual specificity mitogen-activated protein kinase kinase 7 isoform X1 [K04431; EC 2.7.12.2]
MAPK10 (101654493): mitogen-activated protein kinase 10 isoform X1 [K04440; EC 2.7.11.24]
MAPK9 (101653598): mitogen-activated protein kinase 9 isoform X1 [K04440; EC 2.7.11.24]
MAPK8 (101645489): mitogen-activated protein kinase 8 isoform X1 [K04440; EC 2.7.11.24]
MAP2K6 (101643832): dual specificity mitogen-activated protein kinase kinase 6 isoform X2 [K04433; EC 2.7.12.2]
MAPK13 (101657745): mitogen-activated protein kinase 13 [K04441; EC 2.7.11.24]
MAPK14 (101656204): mitogen-activated protein kinase 14 isoform X1 [K04441; EC 2.7.11.24]
MAPK11 (101653430): mitogen-activated protein kinase 11 [K04441; EC 2.7.11.24]
MAPK12 (101653940): mitogen-activated protein kinase 12 isoform X1 [K04441; EC 2.7.11.24]
FOS (101656124): proto-oncogene c-Fos [K04379]
JUN (101656959): transcription factor AP-1 [K04448]
MMP2 (101655753): 72 kDa type IV collagenase [K01398; EC 3.4.24.24]
MMP9 (101662935): matrix metalloproteinase-9 [K01403; EC 3.4.24.35]
CTSL (101663773): procathepsin L [K01365; EC 3.4.22.15]
CTSV (101641886): cathepsin L2 [K01365; EC 3.4.22.15]
101641002: C-C motif chemokine 2 [K14624]
101662141: C-C motif chemokine 2 [K14624]
VCAM1 (101651428): vascular cell adhesion protein 1 [K06527]
ICAM1 (101651441): intercellular adhesion molecule 1 [K06490]
SELE (101647112): E-selectin [K06494]
TNF (101654642): tumor necrosis factor [K03156]
IL1A (101638698): interleukin-1 alpha [K04383]
IL1B (101639333): interleukin-1 beta [K04519]
IFNG (101644328): interferon gamma [K04687]
PDGFA (101657212): platelet-derived growth factor subunit A [K04359]
PDGFB (101642424): platelet-derived growth factor subunit B [K17386]
EDN1 (101649218): endothelin-1 [K16366]
VEGFA (101655464): vascular endothelial growth factor A [K05448]
BMP4 (101653730): bone morphogenetic protein 4 [K04662]
BMPR2 (101641503): bone morphogenetic protein receptor type-2 [K04671; EC 2.7.11.30]
ACVR2A (101641411): activin receptor type-2A isoform X2 [K04670; EC 2.7.11.30]
ACVR2B (101662149): activin receptor type-2B [K13596; EC 2.7.11.30]
ACVR1 (101655034): activin receptor type-1 [K04675; EC 2.7.11.30]
BMPR1A (101653795): bone morphogenetic protein receptor type-1A [K04673; EC 2.7.11.30]
BMPR1B (101661401): bone morphogenetic protein receptor type-1B isoform X2 [K13578; EC 2.7.11.30]
101658151: cytochrome b-245 light chain [K08009]
NCF1 (101654504): LOW QUALITY PROTEIN: neutrophil cytosol factor 1 [K08011]
NCF2 (101649411): neutrophil cytosol factor 2 [K08010]
RAC1 (101644576): ras-related C3 botulinum toxin substrate 1 [K04392]
RAC2 (101656762): ras-related C3 botulinum toxin substrate 2 [K07860]
RAC3 (101660384): ras-related C3 botulinum toxin substrate 3 [K07861]
PRKCZ (101661315): protein kinase C zeta type [K18952; EC 2.7.11.13]
PIAS4 (101655298): E3 SUMO-protein ligase PIAS4 [K16065; EC 2.3.2.27]
101647784: LOW QUALITY PROTEIN: cellular tumor antigen p53-like [K04451]
TP53 (101656530): cellular tumor antigen p53 [K04451]
115870671: small ubiquitin-related modifier 1-like [K12160]
SUMO1 (123522378): small ubiquitin-related modifier 1 isoform X1 [K12160]
101653063: small ubiquitin-related modifier 1-like [K12160]
SUMO2 (101661207): small ubiquitin-related modifier 2 [K12160]
105979013: small ubiquitin-related modifier 2-like [K12160]
105978284: small ubiquitin-related modifier 4-like [K12160]
101650324: small ubiquitin-related modifier 2-like [K12160]
101651156: small ubiquitin-related modifier 1 [K12160]
101649284: small ubiquitin-related modifier 2-like [K12160]
105979552: small ubiquitin-related modifier 2-like [K12160]
101640301: small ubiquitin-related modifier 2-like [K12160]
101643972: small ubiquitin-related modifier 2-like isoform X1 [K12160]
101648904: small ubiquitin-related modifier 2-like [K12160]
SUMO3 (101662926): small ubiquitin-related modifier 3 [K12160]
101649116: small ubiquitin-related modifier 2-like [K12160]
105978706: small ubiquitin-related modifier 1-like [K12160]
105978939: small ubiquitin-related modifier 1-like [K12160]
BCL2 (101659722): apoptosis regulator Bcl-2 [K02161]

Compounds on the reference map, across all species
Calcium cation; Tetrahydrobiopterin; Hyaluronate; Nitric oxide; Chondroitin sulfate; Superoxide; Heparan sulfate; Peroxynitrite

Related pathways
MAPK signaling pathway; NF-kappa B signaling pathway; PI3K-Akt signaling pathway; Apoptosis; Vascular smooth muscle contraction; Focal adhesion; Cell adhesion molecules; Leukocyte transendothelial migration
